EMBL GEMs Garciella nitratireducens DSM 15102: Nucleotide Salvage Pathway
Organism: Garciella nitratireducens DSM 15102
69 reactions and 34 genes.
The model file names no subsystems; reactions are grouped by the subsystem or pathway that their identifiers have in BiGG, VMH, KEGG or MetaCyc, so a group may be only a fragment of its pathway.

1. Adenylate kinase (ADK1), EC 2.7.4.3
   AMP + ATP ⇌ 2 ADP  (cytosol)
   Genes: WP_087679502.1

2. Adentylate kinase (GTP) (ADK3), EC 2.7.4.4
   AMP + GTP ⇌ ADP + GDP  (cytosol)
   Genes: WP_087679502.1

3. Adenosine kinase (ADNK1), EC 2.7.1.74
   Adenosine + ATP → ADP + AMP + H+  (cytosol)
   Genes: WP_087679502.1

4. ATP amine hydrolysis (spontaneous) (ATPHs), EC 3.5.4.18
   ATP + H+ + H2O → ITP + Ammonium  (cytosol)
   Genes: none (spontaneous)

5. Adentylate kinase (ITP) (ADK4)
   AMP + ITP ⇌ ADP + IDP  (cytosol)
   Genes: WP_087679502.1

6. Nucleoside-triphosphatase (ITP) (NTP10), EC 3.6.1.5
   H2O + ITP → H+ + IDP + Phosphate  (cytosol)
   Genes: WP_087677668.1

7. Nucleoside triphosphate pyrophosphorylase (itp) (NTPP9), EC 3.6.1.8
   H2O + ITP → H+ + IMP + Diphosphate  (cytosol)
   Genes: WP_087678262.1 or WP_087679422.1

8. Cytosine deaminase (CSND), EC 3.5.4.1
   Cytosine + H+ + H2O → Ammonium + Uracil  (cytosol)
   Genes: WP_087679089.1

9. Deoxyuridine phosphorylase (DURIPP), EC 2.4.2.4
   Deoxyuridine + Phosphate ⇌ 2-Deoxy-D-ribose 1-phosphate + Uracil  (cytosol)
   Genes: WP_087679070.1 or WP_087679075.1

10. Purine-nucleoside phosphorylase (Deoxyadenosine) (PUNP2), EC 2.4.2.1
   Deoxyadenosine + Phosphate ⇌ 2-Deoxy-D-ribose 1-phosphate + Adenine  (cytosol)
   Genes: WP_087679070.1

11. Purine-nucleoside phosphorylase (Deoxyinosine) (PUNP6), EC 2.4.2.4
   Deoxyinosine + Phosphate ⇌ 2-Deoxy-D-ribose 1-phosphate + Hypoxanthine  (cytosol)

12. Thymidine phosphorylase (TMDPP), EC 2.4.2.4
   Phosphate + Thymidine ⇌ 2-Deoxy-D-ribose 1-phosphate + Thymine  (cytosol)
   Genes: WP_087679075.1

13. Hypoxanthine dehydrogenase (HXAND), EC 1.17.1.4
   H2O + Hypoxanthine + Nicotinamide adenine dinucleotide → H+ + Nicotinamide adenine dinucleotide - reduced + Xanthine  (cytosol)
   Genes: WP_087678900.1 or WP_087679022.1 or (WP_087678826.1 and WP_087678827.1 and WP_087678904.1)

14. Xanthine dehydrogenase (XAND), EC 1.17.1.4
   H2O + Nicotinamide adenine dinucleotide + Xanthine → H+ + Nicotinamide adenine dinucleotide - reduced + Urate  (cytosol)
   Genes: WP_087678900.1 or WP_087679022.1 or (WP_087678826.1 and WP_087678827.1 and WP_087678904.1)

15. Xanthine phosphoribosyltransferase (XPPT), EC 2.4.2.8
   5-Phospho-alpha-D-ribose 1-diphosphate + Xanthine → Diphosphate + Xanthosine 5'-phosphate  (cytosol)
   Genes: WP_087679487.1

16. Hypoxanthine phosphoribosyltransferase (Hypoxanthine) (HXPRT), EC 2.4.2.8
   Hypoxanthine + 5-Phospho-alpha-D-ribose 1-diphosphate → IMP + Diphosphate  (cytosol)
   Genes: WP_087678289.1

17. Adenine deaminase (ADD), EC 3.5.4.2
   Adenine + H+ + H2O → Hypoxanthine + Ammonium  (cytosol)
   Genes: WP_087678909.1

18. Adenine phosphoribosyltransferase (ADPT), EC 2.4.2.8
   Adenine + 5-Phospho-alpha-D-ribose 1-diphosphate → AMP + Diphosphate  (cytosol)
   Genes: WP_087677714.1

19. Purine-nucleoside phosphorylase (Adenosine) (PUNP1), EC 2.4.2.1
   Adenosine + Phosphate ⇌ Adenine + Alpha-D-Ribose 1-phosphate  (cytosol)
   Genes: WP_087679070.1

20. Pyrimidine-nucleoside phosphorylase (uracil) (PYNP2r), EC 2.4.2.3
   Phosphate + Uridine ⇌ Alpha-D-Ribose 1-phosphate + Uracil  (cytosol)
   Genes: WP_087679075.1

21. Uracil phosphoribosyltransferase (UPPRT), EC 2.4.2.9
   5-Phospho-alpha-D-ribose 1-diphosphate + Uracil → Diphosphate + UMP  (cytosol)
   Genes: WP_087678790.1 or WP_087679006.1

22. 5'-nucleotidase (UMP) (NTD2), EC 3.1.3.5
   H2O + UMP → Phosphate + Uridine  (cytosol)
   Genes: WP_087677973.1

23. Uridine kinase  ATPUridine (URIK1), EC 2.7.1.48
   ATP + Uridine → ADP + H+ + UMP  (cytosol)
   Genes: WP_087678011.1

24. UMP kinase (UMPK), EC 2.7.4.4
   ATP + UMP ⇌ ADP + UDP  (cytosol)
   Genes: WP_087677577.1 or WP_087677626.1

25. Uridine kinase (GTP:Uridine) (URIK2), EC 2.7.1.48
   GTP + Uridine → GDP + H+ + UMP  (cytosol)
   Genes: WP_087678011.1

26. Cytidine deaminase (CYTD), EC 3.5.4.5
   Cytidine + H+ + H2O → Ammonium + Uridine  (cytosol)
   Genes: WP_087677487.1

27. Cytidine kinase (GTP) (CYTDK2), EC 2.7.1.48
   Cytidine + GTP → CMP + GDP + H+  (cytosol)
   Genes: WP_087678011.1

28. Cytidylate kinase (CMP) (CYTK1), EC 2.7.4.25
   ATP + CMP ⇌ ADP + CDP  (cytosol)
   Genes: WP_087677577.1

29. Nucleoside-diphosphate kinase (ATP:CDP) (NDPK3), EC 2.7.4.6
   ATP + CDP ⇌ ADP + CTP  (cytosol)

30. Nucleoside-triphosphatase (CTP) (NTP5), EC 3.6.1.5
   CTP + H2O → CDP + H+ + Phosphate  (cytosol)
   Genes: WP_087677668.1

31. Ribonucleoside-diphosphate reductase (CDP) (RNDR3), EC 1.17.4.1
   CDP + Reduced thioredoxin → DCDP + H2O + Oxidized thioredoxin  (cytosol)
   Genes: WP_087678427.1 or WP_087679305.1

32. Cytidylate kinase (dCMP) (CYTK2), EC 2.7.4.25
   ATP + DCMP ⇌ ADP + DCDP  (cytosol)
   Genes: WP_087677577.1

33. Nucleoside triphosphate pyrophosphorylase (ctp) (NTPP4), EC 3.6.1.8
   CTP + H2O → CMP + H+ + Diphosphate  (cytosol)
   Genes: WP_087678262.1

34. Ribonucleoside triphosphate reductase  CTP (RNTR3), EC 1.17.4.2
   CTP + Reduced thioredoxin → DCTP + H2O + Oxidized thioredoxin  (cytosol)
   Genes: WP_087679077.1

35. DCTP deaminase (DCTPD), EC 3.5.4.13
   DCTP + H+ + H2O → DUTP + Ammonium  (cytosol)
   Genes: WP_087678836.1

36. DUTP diphosphatase (DUTPDP), EC 3.6.1.23
   DUTP + H2O → DUMP + H+ + Diphosphate  (cytosol)
   Genes: WP_087677605.1

37. 5'-nucleotidase (dUMP) (NTD1), EC 3.1.3.89
   DUMP + H2O → Deoxyuridine + Phosphate  (cytosol)
   Genes: WP_087677973.1

38. Thymidylate synthase (TMDS), EC 2.1.1.45
   DUMP + 5,10-Methylenetetrahydrofolate → 7,8-Dihydrofolate + DTMP  (cytosol)
   Genes: WP_087678074.1

39. DTMP kinase (DTMPK), EC 2.7.4.9
   ATP + DTMP ⇌ ADP + DTDP  (cytosol)
   Genes: WP_087679309.1

40. Nucleoside-diphosphate kinase (ATP:dTDP) (NDPK4), EC 2.7.4.6
   ATP + DTDP ⇌ ADP + DTTP  (cytosol)

41. Nucleoside triphosphate pyrophosphorylase (dttp) (NTPP7), EC 3.6.1.19
   DTTP + H2O → DTMP + H+ + Diphosphate  (cytosol)
   Genes: WP_087678262.1

42. 5'-nucleotidase (dTMP) (NTD5), EC 3.1.3.89
   DTMP + H2O → Phosphate + Thymidine  (cytosol)
   Genes: WP_087677973.1

43. Uridylate kinase (dUMP) (URIDK2r), EC 2.7.4.9
   ATP + DUMP ⇌ ADP + DUDP  (cytosol)
   Genes: WP_087677577.1 or WP_087677626.1

44. Nucleoside triphosphate pyrophosphorylase (dctp) (NTPP3), EC 3.6.1.65
   DCTP + H2O → DCMP + H+ + Diphosphate  (cytosol)
   Genes: WP_087678262.1

45. Deoxycytidine deaminase (DCYTD), EC 3.5.4.5
   Deoxycytidine + H+ + H2O → Deoxyuridine + Ammonium  (cytosol)
   Genes: WP_087677487.1

46. GTP amine hydrolysis (spontaneous) (GTPHs)
   GTP + H+ + H2O → Ammonium + XTP  (cytosol)
   Genes: none (spontaneous)

47. Nucleoside triphosphate pyrophosphorylase (xtp) (NTPP11), EC 3.6.1.66
   H2O + XTP → H+ + Diphosphate + Xanthosine 5'-phosphate  (cytosol)
   Genes: WP_087679422.1

48. Guanine deaminase (GUAD), EC 3.5.4.3
   Guanine + H+ + H2O → Ammonium + Xanthine  (cytosol)
   Genes: WP_087678824.1

49. Guanine phosphoribosyltransferase (GUAPRT), EC 2.4.2.8
   Guanine + 5-Phospho-alpha-D-ribose 1-diphosphate → GMP + Diphosphate  (cytosol)
   Genes: WP_087677714.1 or WP_087678289.1

50. Guanylate kinase (GMP:ATP) (GK1), EC 2.7.4.8
   ATP + GMP ⇌ ADP + GDP  (cytosol)
   Genes: WP_087677678.1

51. Nicotinate-nucleotide adenylyltransferase (NNATr), EC 2.7.7.18
   ATP + H+ + Nicotinate D-ribonucleotide ⇌ Deamino-NAD+ + Diphosphate  (cytosol)
   Genes: WP_087678115.1

52. Nucleoside-triphosphatase (GTP) (NTP3), EC 3.6.5.6
   GTP + H2O → GDP + H+ + Phosphate  (cytosol)
   Genes: WP_087677668.1

53. Nucleoside triphosphate pyrophosphorylase (gtp) (NTPP2), EC 3.6.1.8
   GTP + H2O → GMP + H+ + Diphosphate  (cytosol)
   Genes: WP_087678262.1

54. Nucleoside triphosphate pyrophosphorylase (atp) (NTPP6), EC 3.6.1.8
   ATP + H2O → AMP + H+ + Diphosphate  (cytosol)
   Genes: WP_087678262.1

55. Nucleoside triphosphate pyrophosphorylase (utp) (NTPP8), EC 3.6.1.8
   H2O + UTP → H+ + Diphosphate + UMP  (cytosol)
   Genes: WP_087678262.1

56. Ribonucleoside-diphosphate reductase (ADP) (RNDR1), EC 1.17.4.1
   ADP + Reduced thioredoxin → DADP + H2O + Oxidized thioredoxin  (cytosol)
   Genes: WP_087678427.1 or WP_087679305.1

57. Deoxyadenylate kinase (DADK), EC 2.7.4.3
   ATP + DAMP ⇌ ADP + DADP  (cytosol)
   Genes: WP_087679215.1 or WP_087679502.1

58. Ribonucleoside-diphosphate reductase (GDP) (RNDR2), EC 1.17.4.1
   GDP + Reduced thioredoxin → DGDP + H2O + Oxidized thioredoxin  (cytosol)
   Genes: WP_087678427.1 or WP_087679305.1

59. Deoxyguanylate kinase (dGMP:ATP) (DGK1), EC 2.7.4.8
   ATP + DGMP ⇌ ADP + DGDP  (cytosol)
   Genes: WP_087677678.1

60. Nucleoside-diphosphate kinase (ATP:dGDP) (NDPK5), EC 2.7.4.6
   ATP + DGDP ⇌ ADP + DGTP  (cytosol)

61. Nucleoside triphosphate pyrophosphorylase (dgtp) (NTPP1), EC 3.6.1.19
   DGTP + H2O → DGMP + H+ + Diphosphate  (cytosol)
   Genes: WP_087678262.1

62. Ribonucleoside-diphosphate reductase (UDP) (RNDR4), EC 1.17.4.1
   Reduced thioredoxin + UDP → DUDP + H2O + Oxidized thioredoxin  (cytosol)
   Genes: WP_087678427.1 or WP_087679305.1

63. Ribonucleoside triphosphate reductase  ATP (RNTR1), EC 1.17.4.2
   ATP + Reduced thioredoxin → DATP + H2O + Oxidized thioredoxin  (cytosol)
   Genes: WP_087679077.1

64. DATP amine hydrolysis (spontaneous) (DATPHs)
   DATP + H+ + H2O → DITP + Ammonium  (cytosol)
   Genes: none (spontaneous)

65. Nucleoside triphosphate pyrophosphorylase (ditp) (NTPP10), EC 3.6.1.66
   DITP + H2O → DIMP + H+ + Diphosphate  (cytosol)
   Genes: WP_087678262.1 or WP_087679422.1

66. 5'-nucleotidase (dIMP) (NTD12)
   DIMP + H2O → Deoxyinosine + Phosphate  (cytosol)

67. Nucleoside triphosphate pyrophosphorylase (datp) (NTPP5), EC 3.6.1.19
   DATP + H2O → DAMP + H+ + Diphosphate  (cytosol)
   Genes: WP_087678262.1

68. Ribonucleoside triphosphate reductase  GTP (RNTR2), EC 1.17.4.2
   GTP + Reduced thioredoxin → DGTP + H2O + Oxidized thioredoxin  (cytosol)
   Genes: WP_087679077.1

69. Ribonucleoside triphosphate reductase  UTP (RNTR4), EC 1.17.4.2
   Reduced thioredoxin + UTP → DUTP + H2O + Oxidized thioredoxin  (cytosol)
   Genes: WP_087679077.1

Genes: WP_087678909.1, WP_087679502.1, WP_087677714.1, WP_087679089.1, WP_087677487.1, WP_087678011.1, WP_087677577.1, WP_087679215.1, WP_087678836.1, WP_087677678.1, WP_087679309.1, WP_087679070.1, WP_087679075.1, WP_087677605.1, WP_087678824.1, WP_087678289.1, WP_087678900.1, WP_087679022.1, WP_087678826.1, WP_087678827.1, WP_087678904.1, WP_087678115.1, WP_087677973.1, WP_087677668.1, WP_087678262.1, WP_087679422.1, WP_087678427.1, WP_087679305.1, WP_087679077.1, WP_087678074.1, WP_087677626.1, WP_087678790.1, WP_087679006.1, WP_087679487.1